Inositol phosphate metabolism in Bacteroides fragilis ERR1204056
Subsystem of AGORA2 Bacteroides fragilis ERR1204056, a genome-scale metabolic model of Bacteroides fragilis ERR1204056, version 2.01. It holds 3 reactions and 1 gene.

1. Myo-Inositol 1-Phosphatase, EC 3.1.3.25
   H2O + 1D-myo-inositol 1-phosphate(2-) -> myo-inositol + phosphate  (cytosol)
   Genes: ERR1204056.contigs.RAST.CDS.3091

2. Myo-Inositol 3-Phosphatase, EC 3.1.3.25
   H2O + 1D-myo-inositol 3-phosphate(2-) -> myo-inositol + phosphate  (cytosol)
   Genes: ERR1204056.contigs.RAST.CDS.3091

3. Myo-Inositol 4-Phosphatase, EC 3.1.3.25
   H2O + 1D-myo-inositol 4-phosphate(2-) -> myo-inositol + phosphate  (cytosol)
   Genes: ERR1204056.contigs.RAST.CDS.3091